Styrene degradation in unclassified Oscillospiraceae (metagenomic species pangenome msp_0192)
Subsystem of Gut microbiome atlas model msp_0192, a genome-scale metabolic model of unclassified Oscillospiraceae (metagenomic species pangenome msp_0192). It holds 3 reactions.
The model file names no subsystems; reactions are grouped by the subsystem or pathway that their identifiers have in BiGG, VMH, KEGG or MetaCyc, so a group may be only a fragment of its pathway.

- Acetate + Lactoyl-CoA <-> Acetyl-CoA + L-Lactate in the cytosol. rxn03798 (EC 2.8.3.1), no gene assigned.
- H2O + Acrylamide -> NH3 + Acrylate in the cytosol. AMID5 (EC 3.5.1.4), no gene assigned.
- NH3 + PACT -> 2 H2O + H+ + Benzyl cyanide in the cytosol. phenylacetonitrile aminohydrolase (EC 3.5.5.1), no gene assigned.